Pathway: Caffeine metabolism - Gasterosteus aculeatus (three-spined stickleback)
KEGG pathway gat00232
Organism: Gasterosteus aculeatus (three-spined stickleback) (Eukaryotes > Animals > Fishes > other Teleostei)
The steps and any description are KEGG's general ones. This genome's genes are matched to them by orthology.
Class: Metabolism > Biosynthesis of other secondary metabolites

[Reactions]
- 1-Methylxanthine => 1-Methyluric acid. 1-Methylxanthine + H2O + Oxygen <=> 1-Methyluric acid + Hydrogen peroxide (R07942, EC 1.17.3.2). Catalysed by xanthine dehydrogenase/oxidase: 120817414.
- 1,3,7-Trimethyluric acid => 3,6,8-Trimethylallantoin. 1,3,7-Trimethyluric acid + Oxygen + 2 H2O <=> 3,6,8-Trimethylallantoin + CO2 + Hydrogen peroxide (R07981, EC 1.7.3.3). Catalysed by urate oxidase: uox (120823961).
- 1,7-Dimethylxanthine <=> 5-Acetylamino-6-formylamino-3-methyluracil (R07940, EC 2.3.1.5). Catalysed by arylamine N-acetyltransferase: 120812918, 120834089.
- 1,7-Dimethylxanthine => 1,7-Dimethyluric acid. 1,7-Dimethylxanthine + Oxygen + H2O <=> 1,7-Dimethyluric acid + Hydrogen peroxide (R07977, EC 1.17.3.2). Catalysed by xanthine dehydrogenase/oxidase: 120817414.
- Theobromine => 3,7-Dimethyluric acid. Theobromine + H2O + Oxygen <=> 3,7-Dimethyluric acid + Hydrogen peroxide (R07978, EC 1.17.3.2). Catalysed by xanthine dehydrogenase/oxidase: 120817414.
- 7-Methylxanthine => 7-Methyluric acid. 7-Methylxanthine + Oxygen + H2O <=> 7-Methyluric acid + Hydrogen peroxide (R07979, EC 1.17.3.2). Catalysed by xanthine dehydrogenase/oxidase: 120817414.
